# Lipid metabolism > lipid degradation > fatty acid degradation > alpha-oxidation > alpha dioxygenase

Organism: Brassica napus
Source: MapMan bin assignment (PLAZA 5.0)

Genes assigned to this bin (12):
A02p18830 A05p44580 A06p07150 A06p07200 A07p29720 A07p39540 C02p31250 C05p62000 C06p33900 C06p47780 C07p01350 C09p75170

Identifier: 5.7.3.4.1
Parent bin: Lipid metabolism > lipid degradation > fatty acid degradation > alpha-oxidation
